Organism: Eragrostis curvula
Source: MapMan bin assignment (PLAZA 5.0)

Genes assigned to this bin (2):
- EJB05_45388
- EJB05_45389

MapMan bin: Cell cycle organisation > mitosis and meiosis > chromatin condensation > condensin I complex > component CAP-G
Identifier: 13.3.1.2.2
Parent bin: Cell cycle organisation > mitosis and meiosis > chromatin condensation > condensin I complex
